EMBL GEMs Marinobacter lipolyticus SM19: Alternate Carbon Metabolism
Organism: Marinobacter lipolyticus SM19
69 reactions and 64 genes.
The model file names no subsystems; reactions are grouped by the subsystem or pathway that their identifiers have in BiGG, VMH, KEGG or MetaCyc, so a group may be only a fragment of its pathway.

- H2O + 2-Hydroxyhepta-2-4-dienedioate -> 2,4-Dihydroxyhept-2-enedioate in the cytosol. 2hh24dd hydratase, encoded by WP_012136808.1.
- 2,4-Dihydroxyhept-2-enedioate -> Pyruvate + Succinic semialdehyde in the cytosol. 2,4-dihydroxyhept-2-ene-1,7-dioic acid aldolase (EC 4.1.2.52), no gene assigned.
- Methylisocitrate <-> Pyruvate + Succinate in the cytosol. Methylisocitrate lyase (EC 4.1.3.30), encoded by WP_012137690.1.
- Succinyl-CoA + 3-Methylbutanoic acid <-> Succinate + Isovaleryl-CoA in the cytosol. 3-oxoacid CoA-transferase (Succinyl-CoA: 3-methylbutanoate), encoded by WP_012138845.1.
- 4-Methyl-2-oxopentanoate + CoA + Ferredoxin (oxidized form 4:2) <-> CO2 + H+ + Isovaleryl-CoA + Ferredoxin (reduced form 4:2) in the cytosol. 4-methyl-2-oxopentaoate dehydrogenase (ferredoxin), no gene assigned.
- (S)-3-Methyl-2-oxopentanoate + CoA + Ferredoxin (oxidized form 4:2) <-> CO2 + H+ + 2-Methylbutanoyl-CoA + Ferredoxin (reduced form 4:2) in the cytosol. 3-methyl-2-oxopentanoate dehydrogenase (ferredoxin), no gene assigned.
- Propanoyl-CoA + Succinate -> Propionate (n-C3:0) + Succinyl-CoA in the cytosol. Propanoyl-CoA: succinate CoA-transferase (EC 2.8.3.1), encoded by WP_012138845.1.
- ATP + CoA + Propionate (n-C3:0) -> ADP + Phosphate + Propanoyl-CoA in the cytosol. Acetate-CoA ligase (ADP-forming) (EC 6.2.1.13), encoded by WP_012138771.1.
- H2O + Oxaloacetate + Propanoyl-CoA -> 2-Methylcitrate + CoA + H+ in the cytosol. 2-methylcitrate synthase (EC 2.3.3.5), encoded by WP_012137689.1.
- 2-Methylcitrate -> Cis-2-Methylaconitate + H2O in the cytosol. 2-methylcitrate dehydratase (EC 4.2.1.79), encoded by WP_012137686.1.
- Cis-2-Methylaconitate + H2O <-> Methylisocitrate in the cytosol. 2-methylisocitrate dehydratase (EC 4.2.1.99), encoded by WP_012136025.1 or WP_012137206.1 or WP_012137688.1.
- Phosphate + Propanoyl-CoA -> CoA + Propanoyl phosphate in the cytosol. Phosphate acetyltransferase (EC 2.3.1.8), encoded by WP_012137293.1.
- ADP + Propanoyl phosphate <-> ATP + Propionate (n-C3:0) in the cytosol. Propionate kinase (EC 2.7.2.15), encoded by WP_012137294.1.
- 5-Dehydro-D-gluconate + H+ + NADPH <-> D-Gluconate + NADP+ in the cytosol. 5-dehydro-D-gluconate reductase (EC 1.1.1.69), encoded by WP_012138361.1.
- ATP + D-Gluconate -> 6-Phospho-D-gluconate + ADP + H+ in the cytosol. Gluconokinase (EC 2.7.1.12), encoded by WP_012137104.1.
- D-Ribulose 5-phosphate <-> D-Arabinose 5-phosphate in the cytosol. Arabinose-5-phosphate isomerase (EC 5.3.1.13), encoded by WP_012136287.1 or WP_012139531.1.
- 1,4-alpha-D-glucan -> Maltohexaose in the cytosol. Alpha-amylase, no gene assigned.
- Maltose + Maltohexaose -> D-Glucose + Maltoheptaose in the cytosol. Amylomaltase (maltohexaose) (EC 2.4.1.25), encoded by WP_012137476.1.
- D-Glucose <-> D-Fructose in the cytosol. Xylose isomerase (EC 5.3.1.5), no gene assigned.
- H2O + Maltoheptaose -> D-Glucose + Maltohexaose in the cytosol. Maltodextrin glucosidase (maltoheptaose) (EC 3.2.1.20), encoded by WP_012137812.1.
- H2O + Maltohexaose -> D-Glucose + Maltopentaose in the cytosol. Maltodextrin glucosidase (maltohexaose) (EC 3.2.1.20), encoded by WP_012137812.1.
- Maltose + Maltopentaose -> D-Glucose + Maltohexaose in the cytosol. Amylomaltase (maltopentaose) (EC 2.4.1.25), encoded by WP_012137476.1.
- H2O + Maltopentaose -> D-Glucose + Maltotetraose in the cytosol. Maltodextrin glucosidase (maltopentaose) (EC 3.2.1.74), encoded by WP_012137812.1.
- Maltose + Maltotetraose -> D-Glucose + Maltopentaose in the cytosol. Amylomaltase (maltotetraose) (EC 2.4.1.25), encoded by WP_012137476.1.
- H2O + Maltotetraose -> D-Glucose + Maltotriose in the cytosol. Maltodextrin glucosidase (maltotetraose), encoded by WP_012137812.1.
- Maltose + Maltotriose -> D-Glucose + Maltotetraose in the cytosol. Amylomaltase (maltotriose) (EC 2.4.1.25), encoded by WP_012137476.1.
- H2O + Maltotriose -> D-Glucose + Maltose in the cytosol. Maltodextrin glucosidase (maltotriose) (EC 3.2.1.20), encoded by WP_012137812.1.
- Trehalose <-> Maltose in the cytosol. Maltose trehalose isomerase (EC 5.4.99.16), encoded by WP_012138437.1.
- 1,4-alpha-D-glucan -> Maltohexaose in the periplasm. Alpha-amylase (periplasm), encoded by WP_012137817.1.
- N-acetylmuramate 6-phosphate + H2O -> N-Acetyl-D-glucosamine 6-phosphate + D-Lactate in the cytosol. N-acetylmuramate 6-phosphate hydrolase (EC 4.2.1.126), no gene assigned.
- Methanol + NAD+ <-> Formaldehyde + H+ + NADH in the cytosol. Alcohol dehydrogenase (methanol) (EC 1.1.1.244), encoded by WP_012136932.1.
- D-Glyceraldehyde + H+ + NADH <-> Glycerol + NAD+ in the cytosol. Alcohol dehydrogenase (glycerol) (EC 1.1.1.72), encoded by WP_012139072.1 or WP_012139402.1 or WP_036191982.1.
- ATP + Glycerol -> ADP + Glycerol 3-phosphate + H+ in the cytosol. Glycerol kinase (EC 2.7.1.30), encoded by WP_012138839.1.
- Glycerol 3-phosphate + NADP+ <-> Dihydroxyacetone phosphate + H+ + NADPH in the cytosol. Glycerol-3-phosphate dehydrogenase (NADP) (EC 1.1.1.94), encoded by WP_012137527.1.
- NAD+ + Butanol <-> Butanal + H+ + NADH in the cytosol. Alcohol dehydrogenase (butanol) (EC 1.1.1, 1.1.1.-), encoded by WP_012136932.1 or WP_012139402.1.
- H2O + NADP+ + Propanal -> 2 H+ + NADPH + Propionate (n-C3:0) in the cytosol. Aldehyde dehydrogenase (propanal, NADP), encoded by WP_012136942.1.
- D Arabinose <-> D-Ribulose in the cytosol. L-fucose isomerase (EC 5.3.1.3), encoded by WP_012138501.1.
- H2O + Cyclic diguanosine monophosphate -> H+ + 5-Phosphoguanylyl(3->5)guanosine in the cytosol. 3,5-cyclic-nucleotide phosphodiesterase, encoded by WP_012136368.1 or WP_012137216.1 or WP_012137295.1 or WP_012137437.1 or WP_012138344.1 or WP_012138517.1 or WP_012138681.1 or WP_012138775.1 or WP_012139303.1 or WP_051123127.1.
- Cytidine + H2O -> Cytosine + D-Ribose in the cytosol. Cytidine hydrolase (EC 3.2.2.8), no gene assigned.
- ATP + D-Ribose -> ADP + H+ + Alpha-D-Ribose 5-phosphate in the cytosol. Ribokinase (EC 2.7.1.15), encoded by WP_012136561.1.
- Alpha-D-Ribose 1-phosphate <-> Alpha-D-Ribose 5-phosphate in the cytosol. Phosphopentomutase (EC 5.4.2, 5.4.2.2, 5.4.2.7), encoded by WP_012139149.1.
- Formyl-CoA + Oxalate <-> Formate + Oxalyl-CoA in the cytosol. Formyl-CoA Transferase (EC 2.8.3.16), encoded by WP_012136621.1.
- Hydroxypyruvate <-> 2-Hydroxy-3-oxopropanoate in the cytosol. Hydroxypyruvate isomerase (EC 5.3.1.22), encoded by WP_012137877.1.
- 2-Hydroxy-3-oxopropanoate + H+ + NADH <-> (R)-Glycerate + NAD+ in the cytosol. Tartronate semialdehyde reductase (EC 1.1.1.60), encoded by WP_012137878.1.
- H+ + Hydroxypyruvate + NADH -> (R)-Glycerate + NAD+ in the cytosol. Hydroxypyruvate reductase (NADH) (EC 1.1.1.81), encoded by WP_012136713.1 or WP_012138384.1.
- H+ + Hydroxypyruvate + NADPH -> (R)-Glycerate + NADP+ in the cytosol. Hydroxypyruvate reductase (NADPH) (EC 1.1.1.81), encoded by WP_012138384.1.
- Myo-Inositol + NADP+ <-> H+ + NADPH + 2-Inosose in the cytosol. Ketoinositol reductase, encoded by WP_082445997.1.
- H2O + L-Lactaldehyde + NAD+ -> 2 H+ + L-Lactate + NADH in the cytosol. Lactaldehyde dehydrogenase (EC 1.2.1.22), encoded by WP_012137430.1 or WP_012139072.1.
- H+ + L-Lactaldehyde + NADH <-> (S)-Propane-1,2-diol + NAD+ in the cytosol. Lacaldehyde reductase (S-propane-1,2-diol forming) (EC 1.1.1.77), encoded by WP_012139402.1.
- D-Malate + NAD+ -> CO2 + NADH + Pyruvate in the cytosol. Malate decarboxylating oxidoreductase (decarboxylating) (EC 1.1.1.83), encoded by WP_012138760.1.
- H2O + 2-Oxopent-4-enoate -> 4-Hydroxy-2-oxopentanoate in the cytosol. 2-oxopent-4-enoate hydratase (EC 4.2.1.80), encoded by WP_012136808.1 or WP_012136811.1.
- 4-Hydroxy-2-oxopentanoate -> Acetaldehyde + Pyruvate in the cytosol. 4-hydroxy-2-oxopentanoate aldolase (EC 4.1.3.39), encoded by WP_012136809.1 or WP_036192491.1.
- Acetaldehyde + H2O + NAD+ -> Acetate + 2 H+ + NADH in the cytosol. Aldehyde dehydrogenase (acetaldehyde, NAD) (EC 1.2.1.5), encoded by WP_012136942.1 or WP_012137430.1.
- Acetaldehyde + H2O + NADP+ -> Acetate + 2 H+ + NADPH in the cytosol. Aldehyde dehydrogenase (acetaldehyde, NADP) (EC 1.2.1.5), encoded by WP_012136942.1.
- 2-Phosphoglycolate + H2O -> Glycolate + Phosphate in the cytosol. Phosphoglycolate phosphatase (EC 3.1.3.18), encoded by WP_012137058.1 or WP_012137973.1.
- Glycolate + Ubiquinone-8 -> Glyoxylate + Ubiquinol-8 in the cytosol. Glycolate oxidase, encoded by (WP_012136828.1 and WP_012136829.1) or (WP_012136827.1 and WP_012136828.1 and WP_012136829.1).
- Glycolate + Menaquinone 8 -> Glyoxylate + Menaquinol 8 in the cytosol. Glycolate oxidase, encoded by (WP_012136828.1 and WP_012136829.1) or (WP_012136827.1 and WP_012136828.1 and WP_012136829.1).
- 2-Demethylmenaquinone 8 + Glycolate -> 2-Demethylmenaquinol 8 + Glyoxylate in the cytosol. Glycolate oxidase, encoded by (WP_012136828.1 and WP_012136829.1) or (WP_012136827.1 and WP_012136828.1 and WP_012136829.1).
- D-Glucose 1-phosphate <-> D-Glucose 6-phosphate in the cytosol. Phosphoglucomutase (EC 5.4.2.5), encoded by WP_012139149.1.
- D-Mannose 1-phosphate <-> D-Mannose 6-phosphate in the cytosol. Phosphomannomutase (EC 5.4.2.8), encoded by WP_012137093.1 or WP_012138537.1 or WP_012139149.1.
- H2O + D-Mannose 6-phosphate -> D-Mannose + Phosphate in the cytosol. Mannose 6-phosphate phosphatase, encoded by WP_012136605.1.
- ATP + D-Mannose -> ADP + H+ + D-Mannose 6-phosphate in the cytosol. Hexokinase (D-mannose:ATP) (EC 2.7.1.7), no gene assigned.
- H2O + Sucrose -> D-Fructose + D-Glucose in the cytosol. Sucrose hydrolyzing enzyme (EC 3.2.1.48), encoded by WP_012137812.1.
- H2O + Alpha,alpha'-Trehalose 6-phosphate -> Phosphate + Trehalose in the cytosol. Trehalose-phosphatase (EC 3.1.3.12), encoded by WP_012137294.1.
- UDPglucose <-> UDPgalactose in the cytosol. UDPglucose 4-epimerase (EC 5.1.3.2), encoded by WP_012136228.1 or WP_012136230.1 or WP_012137650.1 or WP_012137726.1.
- Gamma-glutamyl-gamma-butyraldehyde + H2O + NADP+ <-> Gamma-glutamyl-gamma aminobutyric acid + 2 H+ + NADPH in the cytosol. Gamma-glutamyl-gamma aminobutyric acid dehydrogenase (EC 1.2.1.-), encoded by WP_012137430.1.
- Gamma-glutamyl-gamma aminobutyric acid + H2O -> 4-Aminobutanoate + L-Glutamate in the cytosol. Gamma-glutamyl-gamma-aminobutyric acid hydrolase (EC 3.5.1.94), no gene assigned.
- ATP + L-Glutamate + Putrescine -> ADP + Gamma-glutamyl-putrescine + H+ + Phosphate in the cytosol. Gamma glutamyl putrescine synthase (EC 6.3.1.11), encoded by WP_012137433.1.
- Gamma-glutamyl-putrescine + H2O + O2 -> Gamma-glutamyl-gamma-butyraldehyde + Hydrogen peroxide + Ammonium in the cytosol. Gamma glutamyl putrescine oxidase, encoded by WP_012137436.1.

Genes: WP_012136808.1, WP_012138361.1, WP_012136287.1, WP_012139531.1, WP_012137817.1, WP_012138771.1, WP_012136932.1, WP_012139072.1, WP_012139402.1, WP_036191982.1, WP_012136942.1, WP_012137430.1, WP_012137476.1, WP_012138501.1, WP_012136368.1, WP_012137216.1, WP_012137295.1, WP_012137437.1, WP_012138344.1, WP_012138517.1, WP_012138681.1, WP_012138775.1, WP_012139303.1, WP_051123127.1, WP_012136621.1, WP_012137527.1, WP_012137436.1, WP_012137433.1, WP_012136828.1, WP_012136829.1, WP_012136827.1, WP_012138839.1, WP_012137104.1, WP_012136809.1, WP_036192491.1, WP_012137877.1, WP_012136713.1, WP_012138384.1, WP_082445997.1, WP_012138760.1, WP_012137686.1, WP_012137690.1, WP_012137689.1, WP_012136025.1, WP_012137206.1, WP_012137688.1, WP_012137812.1, WP_012136605.1, WP_012138437.1, WP_012138845.1, WP_012136811.1, WP_012137058.1, WP_012137973.1, WP_012139149.1, WP_012137093.1, WP_012138537.1, WP_012137294.1, WP_012137293.1, WP_012136561.1, WP_012137878.1, WP_012136228.1, WP_012136230.1, WP_012137650.1, WP_012137726.1